PpGpp biosynthesis in Brevibacterium luteolum

Class: Purine metabolism. Proteins placed by automatic annotation (unreviewed entries).

Sub-pathway: ppGpp from GTP
Step 1 of 2: GTP diphosphokinase (EC 2.7.6.5). Genes: CJ198_02200 (A0A2N6PLK1)
  GTP + ATP = guanosine 3'-diphosphate 5'-triphosphate + AMP [RHEA:22088]
